Fatty acid synthesis in Chryseobacterium zeae DSM 27623
Subsystem of EMBL GEMs Chryseobacterium zeae DSM 27623, a genome-scale metabolic model of Chryseobacterium zeae DSM 27623. It holds 3 reactions and 2 genes.
The model file names no subsystems; reactions are grouped by the subsystem or pathway that their identifiers have in BiGG, VMH, KEGG or MetaCyc, so a group may be only a fragment of its pathway.

1. B-ketoacyl synthetase (octadecanoate), EC 2.3.1.41
   Acetyl-CoA + 23 H+ + 8 Malonyl-CoA + 16 NADPH -> 8 CO2 + 9 CoA + 7 H2O + 16 NADP+ + Octadecanoate (n-C18:0)  (cytosol)
   Genes: WP_074233104.1 and WP_074237023.1

2. B-ketoacyl synthetase (n-C18:1)
   Acetyl-CoA + 22 H+ + 8 Malonyl-CoA + 15 NADPH -> 8 CO2 + 9 CoA + 7 H2O + 15 NADP+ + Octadecenoate (n-C18:1)  (cytosol)
   Genes: WP_074233104.1 and WP_074237023.1

3. B-ketoacyl synthetase (n-C16:1)
   Acetyl-CoA + 19 H+ + 7 Malonyl-CoA + 13 NADPH -> 7 CO2 + 8 CoA + 6 H2O + Hexadecenoate (n-C16:1) + 13 NADP+  (cytosol)
   Genes: WP_074233104.1 and WP_074237023.1